# Starch and sucrose metabolism - Nocardia farcinica IFM 10152
KEGG pathway nfa00500
Organism: Nocardia farcinica IFM 10152 (Prokaryotes > Bacteria > Actinomycetota > Nocardia)
Projected from a reference pathway through KEGG orthologs, so not all of it need apply to this organism.
Class: Metabolism > Carbohydrate metabolism

Glycogen biosynthesis, glucose-1P => glycogen/starch (module M00854, complete in this genome)
1) D-Glucose 1-phosphate => UDP-glucose. UTP + D-Glucose 1-phosphate <=> Diphosphate + UDP-glucose (R00289, EC 2.7.7.9). Catalysed by UTP--glucose-1-phosphate uridylyltransferase: NFA_17780, galU (NFA_49530).
2) UDP-glucose => Amylose. UDP-glucose + Amylose <=> UDP + Amylose (R00292, EC 2.4.1.11). Catalysed by glycogen synthase: NFA_42820.
3) From the substrate of step 1: D-Glucose 1-phosphate => ADP-glucose. ATP + D-Glucose 1-phosphate <=> Diphosphate + ADP-glucose (R00948, EC 2.7.7.27). Catalysed by glucose-1-phosphate adenylyltransferase: glgC (NFA_47260).
4) ADP-glucose => Amylose. Reaction R02421. No gene is listed for this step.
5) Amylose <=> Starch (R02110, EC 2.4.1.18). Catalysed by 1,4-alpha-glucan branching enzyme: glgB (NFA_10780); 1,4-alpha-glucan branching enzyme: NFA_42810.

Trehalose biosynthesis, D-glucose-1P => trehalose (module M00565, partly present)
1) D-Glucose 1-phosphate => ADP-glucose. Reaction R00948 (glgC), as in step 3 of module M00854.
2) ADP-glucose => Amylose. Reaction R02421. No gene is listed for this step.
3) Amylose => Starch. Reaction R02110 (glgB, NFA_42810), as in step 5 of module M00854.
4) Starch => Maltodextrin. Starch + n H2O <=> (n+1) Maltodextrin (R11261, EC 3.2.1.68). Catalysed by isoamylase: NFA_18150.
5) Maltodextrin <=> 1-alpha-D-[(1->4)-alpha-D-Glucosyl](n-1)-alpha-D-glucopyranoside (R01824, EC 5.4.99.15). Catalysed by (1->4)-alpha-D-glucan 1-alpha-D-glucosylmutase: NFA_18140.
6) 1-alpha-D-[(1->4)-alpha-D-Glucosyl](n-1)-alpha-D-glucopyranoside => alpha,alpha-Trehalose. 1-alpha-D-[(1->4)-alpha-D-Glucosyl](n-1)-alpha-D-glucopyranoside + H2O <=> alpha,alpha-Trehalose + Maltodextrin (R11256, EC 3.2.1.141). Catalysed by maltooligosyltrehalose trehalohydrolase: NFA_18050.

Glycogen degradation, glycogen => glucose-6P (module M00855, partly present)
1) Starch => D-Glucose 1-phosphate. Starch + Orthophosphate <=> Amylose + D-Glucose 1-phosphate (R02111, EC 2.4.1.1). Catalysed by glycogen phosphorylase: glgP (NFA_10800).
2) D-Glucose 1-phosphate <=> D-Glucose 6-phosphate (R08639, EC 5.4.2.2). Catalysed by phosphoglucomutase: NFA_44530.

Further reactions
* D-Glucose => D-Glucose 6-phosphate. ATP + D-Glucose <=> ADP + D-Glucose 6-phosphate (R00299, EC 2.7.1.2). Catalysed by glucokinase: NFA_17130, NFA_51900.
* alpha,alpha-Trehalose => D-Glucose. alpha,alpha-Trehalose + H2O <=> 2 D-Glucose (R00010, EC 3.2.1.28). Catalysed by alpha,alpha-trehalase: NFA_14020.
* D-Glucose 6-phosphate <=> D-Fructose 6-phosphate (R00771, EC 5.3.1.9). Catalysed by glucose-6-phosphate isomerase: pgi (NFA_49980).
* UDP-glucose + D-Glucose 6-phosphate => alpha,alpha'-Trehalose 6-phosphate. UDP-glucose + alpha-D-Glucose 6-phosphate <=> UDP + alpha,alpha'-Trehalose 6-phosphate (R02737, EC 2.4.1.15). Catalysed by trehalose 6-phosphate synthase: NFA_5470.
* D-Glucose 1-phosphate + ADP-glucose => alpha-Maltose 1-phosphate. ADP-glucose + D-Glucose 1-phosphate <=> ADP + alpha-Maltose 1-phosphate (R11530, EC 2.4.1.342). Catalysed by alpha-maltose-1-phosphate synthase: NFA_47250.
* alpha-Maltose 1-phosphate => Amylose. alpha-Maltose 1-phosphate + Amylose(n) <=> Orthophosphate + Amylose(n+2) (R09994, EC 2.4.99.16). Catalysed by starch synthase (maltosyl-transferring): NFA_10790.
* Cellobiose => D-Glucose. Cellobiose + H2O <=> 2 D-Glucose (R00306, EC 3.2.1.21). Catalysed by beta-glucosidase: NFA_29580, NFA_34000; beta-glucosidase: NFA_26190.
* Cellodextrin => Cellobiose + D-Glucose. Cellodextrin + (n-2) H2O <=> (n-2) D-Glucose + Cellobiose (R02887, EC 3.2.1.21). Catalysed by beta-glucosidase: NFA_29580, NFA_34000; beta-glucosidase: NFA_26190.
* Maltose => D-Glucose. Maltose + H2O <=> 2 D-Glucose (R00028, EC 3.2.1.20). Catalysed by alpha-glucosidase: NFA_13150.
* Sucrose => D-Glucose + D-Fructose. Sucrose + H2O <=> D-Fructose + D-Glucose (R00801, EC 3.2.1.20). Catalysed by alpha-glucosidase: NFA_13150.
* beta-D-Glucoside => D-Glucose. beta-D-Glucoside + H2O <=> D-Glucose + ROH (R03527, EC 3.2.1.21). Catalysed by beta-glucosidase: NFA_29580, NFA_34000; beta-glucosidase: NFA_26190.

Compounds on the reference map, across all species
UDP-glucose; D-Glucose; D-Fructose 6-phosphate; Sucrose; D-Glucose 6-phosphate; D-Fructose; D-Glucose 1-phosphate; Cellobiose; Maltose; Isomaltose; Starch; Dextran; GDP-glucose; ADP-glucose; CDP-glucose; beta-D-Glucose 1-phosphate; alpha,alpha'-Trehalose 6-phosphate; Amylose; Dextrin; Cellulose; beta-D-Glucoside; 1,3-beta-D-Glucan; Cyclomaltodextrin; alpha,alpha-Trehalose; alpha-D-Glucose 1,6-bisphosphate; Levanbiose; Cellodextrin; Maltodextrin; Sucrose 6'-phosphate; Maltose 6'-phosphate; (2,1-beta-D-Fructosyl)n; 6-Phospho-beta-D-glucosyl-(1,4)-D-glucose; 3-Ketosucrose; Levan; 1-alpha-D-[(1->4)-alpha-D-Glucosyl](n-1)-alpha-D-glucopyranoside; Sucrose 6-phosphate; alpha-Maltose 1-phosphate

Modules complete in this genome
* Glycogen biosynthesis, glucose-1P => glycogen/starch (M00854)

Related pathways
* Glycolysis / Gluconeogenesis; Amino sugar and nucleotide sugar metabolism
